Entner-Doudoroff pathway in Oxalicibacterium flavum

Class: Carbohydrate metabolism. Proteins placed by automatic annotation (unreviewed entries).

Member: phosphogluconate dehydratase (EC 4.2.1.12). Genes: edd (GCM10007205_13260, A0A8J2UQ84)
  6-phospho-D-gluconate = 2-dehydro-3-deoxy-6-phospho-D-gluconate + H2O [RHEA:17277]
